Organism: Arabidopsis thaliana
Source: MapMan bin assignment (PLAZA 5.0)

Component MED25 (1):
PFT1

Component MED26 (2):
- AT5G05140 (Transcription elongation factor (TFIIS) family protein)
- AT3G10820 (Transcription elongation factor (TFIIS) family protein)

Component MED34 (1):
RECQL2

MapMan bin: RNA biosynthesis > RNA polymerase II-dependent transcription > transcription co-activation > MEDIATOR complex > other components
Identifier: 15.3.4.4.5
Parent bin: RNA biosynthesis > RNA polymerase II-dependent transcription > transcription co-activation > MEDIATOR complex
Child terms with annotated genes: RNA biosynthesis > RNA polymerase II-dependent transcription > transcription co-activation > MEDIATOR complex > other components > component MED25 (1); RNA biosynthesis > RNA polymerase II-dependent transcription > transcription co-activation > MEDIATOR complex > other components > component MED26 (2); RNA biosynthesis > RNA polymerase II-dependent transcription > transcription co-activation > MEDIATOR complex > other components > component MED34 (1)
